2763658.3 (emmamglass/ProbioticsAndWomensHealth): Exchange and demand reactions
Organism: Ligaoa zhengdingensis
52 reactions.

Boundary reactions, extracellular, both ways: L-Glutamate; Cl-; Nicotinamide; Na+; BIOT; D-Fructose; Riboflavin; Phosphate; L-Valine; Folate; Thiamin; L-Methionine; K+; L-Phenylalanine; Deoxycytidine; Fe2+; Adenosine; L-Proline; PAN; Mg; Citrulline; Tetrathionate; Pyridoxol; L-Histidine; Oxaloacetate; Co2+; Mn2+; Choline; L-Leucine; Citrate; Ca2+; L-Tryptophan; D-mannose-6-phosphate; H+; H2O; methymenaquinol 7; Sulfite; L-Alanine; L-Arginine; L-Asparagine; L-Aspartate; L-Cysteine; L-Glutamine; Glycine; L-Isoleucine; L-Lysine; L-Serine; L-Threonine; L-Tyrosine; D-Glucose; CoproporphyrinogenIII.
Boundary reactions, cytosol, leaves the system: Biomass.